MNEG_9934 targets
Monoraphidium neglectum, PlantRegMap

Product: Protein lin-54
Method: promoter scan with the factor's binding motif, no further support

Genes with the motif in their promoter (865):
MNEG_3162 MNEG_11532 MNEG_10933 MNEG_0152 MNEG_9265 MNEG_1581 MNEG_12578 MNEG_12596 MNEG_8054 MNEG_10480 MNEG_12337 MNEG_13567 MNEG_15965 MNEG_6856 MNEG_10371 MNEG_3476 MNEG_10526 MNEG_5626 MNEG_8558 MNEG_13774 MNEG_10425 MNEG_12068 MNEG_11636 MNEG_0094 MNEG_14215
MNEG_0667 MNEG_7026 MNEG_8994 MNEG_3315 MNEG_11559 MNEG_8087 MNEG_5770 MNEG_5258 MNEG_11724 MNEG_9782 MNEG_8607 MNEG_1272 MNEG_2983 MNEG_10863 MNEG_8592 MNEG_0102 MNEG_14208 MNEG_1977 MNEG_9375 MNEG_6827 MNEG_10154 MNEG_6778 MNEG_11883 MNEG_5141 MNEG_7546
MNEG_5008 MNEG_13382 MNEG_1955 MNEG_16474 MNEG_3488 MNEG_16811 MNEG_16194 MNEG_7274 MNEG_16111 MNEG_1062 MNEG_13266 MNEG_4277 MNEG_8060 MNEG_6552 MNEG_2944 MNEG_9886 MNEG_6513 MNEG_t16847 MNEG_10876 MNEG_5025 MNEG_6592 MNEG_13890 MNEG_8221 MNEG_15001 MNEG_11489
MNEG_10483 MNEG_14918 MNEG_5305 MNEG_6453 MNEG_6897 MNEG_7515 MNEG_2766 MNEG_13421 MNEG_9351 MNEG_0262 MNEG_1250 MNEG_8072 MNEG_t16840 MNEG_13250 MNEG_0714 MNEG_3211 MNEG_5537 MNEG_0218 MNEG_13962 MNEG_t16852 MNEG_9783 MNEG_14289 MNEG_10320 MNEG_13741 MNEG_4960
MNEG_6556 MNEG_7715 MNEG_2778 MNEG_1928 MNEG_7278 MNEG_0334 MNEG_4975 MNEG_16742 MNEG_10563 MNEG_12675 MNEG_1206 MNEG_11561 MNEG_11476 MNEG_9849 MNEG_12883 MNEG_6755 MNEG_0466 MNEG_5949 MNEG_5505 MNEG_5652 MNEG_8800 MNEG_8423 MNEG_14404 MNEG_5796 MNEG_9257
MNEG_1063 MNEG_7158 MNEG_13336 MNEG_2337 MNEG_13139 MNEG_8531 MNEG_1440 MNEG_7717 MNEG_11599 MNEG_12768 MNEG_12458 MNEG_5445 MNEG_10832 MNEG_14515 MNEG_4672 MNEG_5010 MNEG_6041 MNEG_4387 MNEG_15706 MNEG_7032 MNEG_1495 MNEG_0107 MNEG_13919 MNEG_6256 MNEG_5893
MNEG_16481 MNEG_9526 MNEG_4882 MNEG_5450 MNEG_2859 MNEG_15583 MNEG_11857 MNEG_16825 MNEG_9788 MNEG_15301 MNEG_11720 MNEG_10293 MNEG_9400 MNEG_11082 MNEG_8458 MNEG_10531 MNEG_3699 MNEG_7297 MNEG_15961 MNEG_15767 MNEG_1220 MNEG_7192 MNEG_4174 MNEG_7883 MNEG_10475
MNEG_6806 MNEG_1010 MNEG_6765 MNEG_4358 MNEG_6578 MNEG_14025 MNEG_14361 MNEG_2632 MNEG_1404 MNEG_0872 MNEG_10594 MNEG_9353 MNEG_1207 MNEG_5259 MNEG_2515 MNEG_11908 MNEG_2501 MNEG_9980 MNEG_6449 MNEG_12501 MNEG_0691 MNEG_2536 MNEG_11252 MNEG_15487 MNEG_14031
MNEG_3902 MNEG_0412 MNEG_13498 MNEG_8563 MNEG_4092 MNEG_1561 MNEG_12805 MNEG_11626 MNEG_11409 MNEG_12928 MNEG_2798 MNEG_15478 MNEG_13638 MNEG_0318 MNEG_0618 MNEG_1284 MNEG_9354 MNEG_8993 MNEG_3389 MNEG_12486 MNEG_t16857 MNEG_0878 MNEG_8053 MNEG_14381 MNEG_0843
MNEG_13637 MNEG_3221 MNEG_10735 MNEG_11104 MNEG_12212 MNEG_13888 MNEG_4881 MNEG_12884 MNEG_10604 MNEG_2998 MNEG_0658 MNEG_9949 MNEG_11868 MNEG_9024 MNEG_2215 MNEG_5278 MNEG_8307 MNEG_4125 MNEG_13580 MNEG_3133 MNEG_1309 MNEG_11355 MNEG_7575 MNEG_11987 MNEG_16017
MNEG_2566 MNEG_1304 MNEG_1588 MNEG_6218 MNEG_7621 MNEG_2518 MNEG_6875 MNEG_11934 MNEG_15437 MNEG_13932 MNEG_t16866 MNEG_5772 MNEG_15510 MNEG_13265 MNEG_3363 MNEG_12493 MNEG_4940 MNEG_2608 MNEG_4850 MNEG_12198 MNEG_2819 MNEG_12073 MNEG_4386 MNEG_14416 MNEG_0510
MNEG_4959 MNEG_3155 MNEG_11903 MNEG_6228 MNEG_4206 MNEG_6119 MNEG_5672 MNEG_11562 MNEG_13253 MNEG_14546 MNEG_10845 MNEG_4912 MNEG_15034 MNEG_6627 MNEG_16745 MNEG_13537 MNEG_7295 MNEG_3605 MNEG_6353 MNEG_t16873 MNEG_14414 MNEG_1398 MNEG_0994 MNEG_5773 MNEG_0324
MNEG_3375 MNEG_4124 MNEG_4212 MNEG_0090 MNEG_4644 MNEG_10146 MNEG_12440 MNEG_13384 MNEG_2397 MNEG_0389 MNEG_12413 MNEG_3421 MNEG_1874 MNEG_15793 MNEG_16036 MNEG_11412 MNEG_10142 MNEG_5291 MNEG_0261 MNEG_12439 MNEG_5550 MNEG_3647 MNEG_12433 MNEG_7924 MNEG_5707
MNEG_9583 MNEG_15456 MNEG_t16856 MNEG_9815 MNEG_10457 MNEG_15794 MNEG_9809 MNEG_8433 MNEG_4254 MNEG_3206 MNEG_0141 MNEG_5011 MNEG_11030 MNEG_4831 MNEG_7180 MNEG_14183 MNEG_2857 MNEG_12392 MNEG_16819 MNEG_10047 MNEG_4005 MNEG_15441 MNEG_0172 MNEG_0719 MNEG_10370
MNEG_9550 MNEG_16217 MNEG_15812 MNEG_9632 MNEG_5801 MNEG_0288 MNEG_6585 MNEG_5028 MNEG_4599 MNEG_6623 MNEG_1814 MNEG_1943 MNEG_12211 MNEG_13482 MNEG_5705 MNEG_7079 MNEG_6521 MNEG_6015 MNEG_10038 MNEG_0448 MNEG_6951 MNEG_7137 MNEG_16124 MNEG_4812 MNEG_5470
MNEG_3257 MNEG_4633 MNEG_5598 MNEG_4328 MNEG_7636 MNEG_0700 MNEG_11957 MNEG_3425 MNEG_3366 MNEG_3835 MNEG_2378 MNEG_12302 MNEG_3119 MNEG_7541 MNEG_15968 MNEG_14920 MNEG_0319 MNEG_3396 MNEG_13685 MNEG_12346 MNEG_12986 MNEG_1789 MNEG_4597 MNEG_9919 MNEG_5026
MNEG_11840 MNEG_9028 MNEG_4943 MNEG_4925 MNEG_9920 MNEG_14834 MNEG_5279 MNEG_12757 MNEG_16744 MNEG_0585 MNEG_10816 MNEG_11760 MNEG_0571 MNEG_7833 MNEG_11483 MNEG_7384 MNEG_t16867 MNEG_4632 MNEG_4137 MNEG_0750 MNEG_12080 MNEG_4314 MNEG_13309 MNEG_1745 MNEG_4781
MNEG_11401 MNEG_t16858 MNEG_0890 MNEG_0105 MNEG_4259 MNEG_3525 MNEG_1833 MNEG_4886 MNEG_15813 MNEG_4905 MNEG_11016 MNEG_2644 MNEG_12843 MNEG_t16846 MNEG_0317 MNEG_13584 MNEG_0977 MNEG_1815 MNEG_12888 MNEG_6594 MNEG_10762 MNEG_2779 MNEG_1613 MNEG_2650 MNEG_4025
MNEG_3819 MNEG_16571 MNEG_4375 MNEG_4805 MNEG_12716 MNEG_2777 MNEG_5940 MNEG_13646 MNEG_0263 MNEG_6349 MNEG_5751 MNEG_t16859 MNEG_15669 MNEG_5576 MNEG_12012 MNEG_10330 MNEG_2935 MNEG_4524 MNEG_0391 MNEG_10854 MNEG_8254 MNEG_10987 MNEG_6742 MNEG_7343 MNEG_0761
MNEG_14619 MNEG_12455 MNEG_5776 MNEG_1840 MNEG_7488 MNEG_16393 MNEG_5035 MNEG_3160 MNEG_0722 MNEG_11580 MNEG_10763 MNEG_7280 MNEG_0513 MNEG_1949 MNEG_7124 MNEG_9307 MNEG_4995 MNEG_12108 MNEG_11798 MNEG_13670 MNEG_2374 MNEG_8940 MNEG_11707 MNEG_14360 MNEG_14640
MNEG_13144 MNEG_2618 MNEG_11788 MNEG_5501 MNEG_15455 MNEG_0279 MNEG_14020 MNEG_3576 MNEG_9063 MNEG_7120 MNEG_8253 MNEG_4374 MNEG_1110 MNEG_9108 MNEG_4130 MNEG_0748 MNEG_10842 MNEG_2820 MNEG_7704 MNEG_11581 MNEG_12665 MNEG_13271 MNEG_2660 MNEG_7395 MNEG_14934
MNEG_2461 MNEG_2442 MNEG_13613 MNEG_4884 MNEG_12042 MNEG_4301 MNEG_2098 MNEG_5414 MNEG_13535 MNEG_3024 MNEG_7620 MNEG_9648 MNEG_2045 MNEG_14516 MNEG_9829 MNEG_4668 MNEG_1790 MNEG_2362 MNEG_15468 MNEG_10324 MNEG_6089 MNEG_3578 MNEG_3615 MNEG_4255 MNEG_16091
MNEG_6495 MNEG_6956 MNEG_2361 MNEG_8109 MNEG_9016 MNEG_13510 MNEG_6785 MNEG_15657 MNEG_11784 MNEG_0344 MNEG_10564 MNEG_0183 MNEG_0870 MNEG_6191 MNEG_5049 MNEG_3258 MNEG_1070 MNEG_6330 MNEG_13249 MNEG_2933 MNEG_16607 MNEG_8915 MNEG_1222 MNEG_11157 MNEG_11711
MNEG_11449 MNEG_15608 MNEG_0146 MNEG_15988 MNEG_3946 MNEG_9301 MNEG_5605 MNEG_2742 MNEG_5540 MNEG_7764 MNEG_6478 MNEG_1046 MNEG_1948 MNEG_14779 MNEG_4939 MNEG_14926 MNEG_0704 MNEG_12432 MNEG_4467 MNEG_12355 MNEG_2389 MNEG_0310 MNEG_7277 MNEG_8126 MNEG_9191
MNEG_11973 MNEG_6624 MNEG_14283 MNEG_14933 MNEG_3105 MNEG_6350 MNEG_4364 MNEG_3167 MNEG_16155 MNEG_9530 MNEG_10497 MNEG_2561 MNEG_6562 MNEG_7951 MNEG_3534 MNEG_6138 MNEG_16554 MNEG_3919 MNEG_12482 MNEG_12055 MNEG_t16862 MNEG_12162 MNEG_9029 MNEG_16579 MNEG_11625
MNEG_5913 MNEG_12268 MNEG_4638 MNEG_4979 MNEG_8215 MNEG_0287 MNEG_9118 MNEG_3195 MNEG_4944 MNEG_2575 MNEG_10647 MNEG_7033 MNEG_10479 MNEG_8797 MNEG_0179 MNEG_1343 MNEG_4563 MNEG_8983 MNEG_11717 MNEG_7711 MNEG_8036 MNEG_3726 MNEG_10060 MNEG_1174 MNEG_11984
MNEG_15819 MNEG_5081 MNEG_2369 MNEG_3485 MNEG_12264 MNEG_8872 MNEG_16817 MNEG_7544 MNEG_2829 MNEG_2469 MNEG_5555 MNEG_11624 MNEG_1731 MNEG_5188 MNEG_15912 MNEG_14272 MNEG_15208 MNEG_3261 MNEG_11902 MNEG_2697 MNEG_0382 MNEG_4646 MNEG_4926 MNEG_7712 MNEG_6754
MNEG_15176 MNEG_1595 MNEG_9694 MNEG_4649 MNEG_10032 MNEG_6707 MNEG_15515 MNEG_6298 MNEG_0266 MNEG_15422 MNEG_12490 MNEG_10512 MNEG_13804 MNEG_7635 MNEG_0417 MNEG_9431 MNEG_12823 MNEG_3423 MNEG_13831 MNEG_2978 MNEG_11039 MNEG_1762 MNEG_15543 MNEG_11518 MNEG_2084
MNEG_11461 MNEG_7316 MNEG_1306 MNEG_7818 MNEG_1839 MNEG_6684 MNEG_7123 MNEG_2796 MNEG_12741 MNEG_1870 MNEG_15055 MNEG_9791 MNEG_5392 MNEG_8197 MNEG_5825 MNEG_9127 MNEG_14352 MNEG_5203 MNEG_6129 MNEG_4317 MNEG_3427 MNEG_11158 MNEG_13235 MNEG_3816 MNEG_9098
MNEG_13074 MNEG_12699 MNEG_8061 MNEG_4612 MNEG_16497 MNEG_14271 MNEG_12919 MNEG_6874 MNEG_13077 MNEG_10438 MNEG_6668 MNEG_10567 MNEG_16190 MNEG_13593 MNEG_10519 MNEG_15713 MNEG_1450 MNEG_6220 MNEG_15712 MNEG_7798 MNEG_11974 MNEG_7092 MNEG_1609 MNEG_11282 MNEG_9320
MNEG_6494 MNEG_7093 MNEG_3288 MNEG_5187 MNEG_0459 MNEG_2446 MNEG_1296 MNEG_3259 MNEG_6744 MNEG_2619 MNEG_5197 MNEG_11904 MNEG_6916 MNEG_7714 MNEG_3075 MNEG_15319 MNEG_15479 MNEG_1009 MNEG_11677 MNEG_0024 MNEG_16514 MNEG_5973 MNEG_9897 MNEG_9796 MNEG_4780
MNEG_13070 MNEG_2895 MNEG_14023 MNEG_9233 MNEG_8124 MNEG_6527 MNEG_9762 MNEG_7928 MNEG_2169 MNEG_5264 MNEG_7261 MNEG_12226 MNEG_16213 MNEG_16570 MNEG_3774 MNEG_0409 MNEG_11464 MNEG_12427 MNEG_12448 MNEG_0766 MNEG_12214 MNEG_4505 MNEG_0151 MNEG_7492 MNEG_2165
MNEG_1620 MNEG_13299 MNEG_13952 MNEG_1612 MNEG_10964 MNEG_9035 MNEG_2676 MNEG_5469 MNEG_10820 MNEG_10119 MNEG_1411 MNEG_5037 MNEG_11673 MNEG_0675 MNEG_15061 MNEG_1419 MNEG_3792 MNEG_5368 MNEG_6299 MNEG_1399 MNEG_5911 MNEG_13585 MNEG_11564 MNEG_4929 MNEG_1083
MNEG_7633 MNEG_11539 MNEG_9285 MNEG_13114 MNEG_1469 MNEG_9578 MNEG_6120 MNEG_0727 MNEG_2814 MNEG_9951 MNEG_4188 MNEG_10380 MNEG_4517 MNEG_6949 MNEG_1851 MNEG_15642 MNEG_12878 MNEG_1744 MNEG_10755 MNEG_11310 MNEG_4006 MNEG_7694 MNEG_11296 MNEG_3791 MNEG_16743
MNEG_4410 MNEG_5663 MNEG_11779 MNEG_3381 MNEG_16662 MNEG_11026 MNEG_2654 MNEG_6335 MNEG_7841 MNEG_4704 MNEG_0450 MNEG_0312 MNEG_11790 MNEG_9135 MNEG_9126
